Protein pupylation in Pilimelia terevasa

Class: Protein modification. Proteins placed by automatic annotation (unreviewed entries).

Other members. Genes: pafA (GCM10010124_39140, A0A8J3BU78)
